Pentose and glucuronate interconversion in Vibrio eleionomae

Class: Carbohydrate metabolism. Proteins placed by automatic annotation (unreviewed entries).

Member: mannonate dehydratase (EC 4.2.1.8). Genes: uxuA (F9817_08125, A0A7X4LJL7)
  D-mannonate = 2-dehydro-3-deoxy-D-gluconate + H2O [RHEA:20097]
Member: glucuronate isomerase (EC 5.3.1.12). Genes: uxaC (F9817_08100, A0A7X4RUD2)
  aldehydo-D-galacturonate = keto-D-tagaturonate [RHEA:27702]
  D-glucuronate = D-fructuronate [RHEA:13049]
